# Glycolysis / Gluconeogenesis - Oceanobacillus sp. 143
KEGG pathway ocb00010
Organism: Oceanobacillus sp. 143 (Prokaryotes > Bacteria > Bacillati > Bacillota)
Genes are placed on KEGG's reference pathway by orthology. The organism may not use every step.
Class: Metabolism > Carbohydrate metabolism

Glycolysis is the process of converting glucose into pyruvate and generating small amounts of ATP (energy) and NADH (reducing power). It is a central pathway that produces important precursor metabolites: six-carbon compounds of glucose-6P and fructose-6P and three-carbon compounds of glycerone-P, glyceraldehyde-3P, glycerate-3P, phosphoenolpyruvate, and pyruvate. Acetyl-CoA, another important precursor metabolite, is produced by oxidative decarboxylation of pyruvate. When the enzyme genes of this pathway are examined in completely sequenced genomes, the reaction steps of three-carbon compounds from glycerone-P to pyruvate form a conserved core module, which is found in almost all organisms and which sometimes contains operon structures in bacterial genomes. Gluconeogenesis is a synthesis pathway of glucose from noncarbohydrate precursors. It is essentially a reversal of glycolysis with minor variations of alternative paths.

## Reactions
* alpha-D-Glucose => alpha-D-Glucose 6-phosphate. ATP + alpha-D-Glucose <=> ADP + alpha-D-Glucose 6-phosphate (R01786, EC 2.7.1.2). Catalysed by glucokinase: CV093_17820.
* D-Fructose 1,6-bisphosphate <=> Glycerone phosphate + D-Glyceraldehyde 3-phosphate (R01068, EC 4.1.2.13). Catalysed by fructose-bisphosphate aldolase, class II: fba (CV093_19085).
* Glycerone phosphate <=> D-Glyceraldehyde 3-phosphate. D-Glyceraldehyde 3-phosphate <=> Glycerone phosphate (R01015, EC 5.3.1.1). Catalysed by triosephosphate isomerase (TIM): CV093_14715.
* D-Glyceraldehyde 3-phosphate <=> 3-Phospho-D-glyceroyl phosphate. D-Glyceraldehyde 3-phosphate + Orthophosphate + NAD+ <=> 3-Phospho-D-glyceroyl phosphate + NADH + H+ (R01061, EC 1.2.1.59). Catalysed by glyceraldehyde-3-phosphate dehydrogenase (NAD(P)+) (phosphorylating): CV093_13070.
* D-Glyceraldehyde 3-phosphate <=> 3-Phospho-D-glyceroyl phosphate. D-Glyceraldehyde 3-phosphate + Orthophosphate + NADP+ <=> 3-Phospho-D-glyceroyl phosphate + NADPH + H+ (R01063, EC 1.2.1.59). Catalysed by glyceraldehyde-3-phosphate dehydrogenase (NAD(P)+) (phosphorylating): CV093_13070.
* Pyruvate + Thiamin diphosphate => 2-(alpha-Hydroxyethyl)thiamine diphosphate. Pyruvate + Thiamin diphosphate <=> 2-(alpha-Hydroxyethyl)thiamine diphosphate + CO2 (R00014, EC 1.2.4.1). Catalysed by pyruvate dehydrogenase E1 component subunit beta: CV093_08925.
* 2-(alpha-Hydroxyethyl)thiamine diphosphate + Enzyme N6-(lipoyl)lysine <=> [Dihydrolipoyllysine-residue acetyltransferase] S-acetyldihydrolipoyllysine + Thiamin diphosphate (R03270, EC 1.2.4.1). Catalysed by pyruvate dehydrogenase E1 component subunit beta: CV093_08925.
* [Dihydrolipoyllysine-residue acetyltransferase] S-acetyldihydrolipoyllysine <=> Acetyl-CoA + Enzyme N6-(dihydrolipoyl)lysine. Acetyl-CoA + Enzyme N6-(dihydrolipoyl)lysine <=> CoA + [Dihydrolipoyllysine-residue acetyltransferase] S-acetyldihydrolipoyllysine (R02569, EC 2.3.1.12). Catalysed by pyruvate dehydrogenase E2 component (dihydrolipoyllysine-residue acetyltransferase): CV093_08930.
* Enzyme N6-(dihydrolipoyl)lysine <=> Enzyme N6-(lipoyl)lysine. Enzyme N6-(dihydrolipoyl)lysine + NAD+ <=> Enzyme N6-(lipoyl)lysine + NADH + H+ (R07618, EC 1.8.1.4). Catalysed by dihydrolipoyl dehydrogenase: lpdA (CV093_08935).
* alpha-D-Glucose <=> beta-D-Glucose (R01602, EC 5.1.3.3). Catalysed by aldose 1-epimerase: CV093_18210.
* beta-D-Glucose => beta-D-Glucose 6-phosphate. ATP + beta-D-Glucose <=> ADP + beta-D-Glucose 6-phosphate (R01600, EC 2.7.1.2). Catalysed by glucokinase: CV093_17820.
* Acetate => Acetyl-CoA. ATP + Acetate + CoA <=> AMP + Diphosphate + Acetyl-CoA (R00235, EC 6.2.1.1). Catalysed by acetyl-CoA synthetase: acsA (CV093_16620).
* Acetaldehyde <=> Acetate. Acetaldehyde + NAD+ + H2O <=> Acetate + NADH + H+ (R00710, EC 1.2.1.3). Catalysed by aldehyde dehydrogenase (NAD+): CV093_06505.
* Acetaldehyde <=> Acetate. Acetaldehyde + NADP+ + H2O <=> Acetate + NADPH + H+ (R00711, EC 1.2.1.-). Catalysed by aldehyde dehydrogenase: CV093_01775.
* (S)-Lactate <=> Pyruvate. (S)-Lactate + NAD+ <=> Pyruvate + NADH + H+ (R00703, EC 1.1.1.27). Catalysed by L-lactate dehydrogenase: CV093_19930.
* Ethanol <=> Acetaldehyde. Ethanol + NAD+ <=> Acetaldehyde + NADH + H+ (R00754, EC 1.1.1.1). Catalysed by alcohol dehydrogenase, propanol-preferring: CV093_06180.
* D-Glucose => alpha-D-Glucose 6-phosphate. Protein N(pi)-phospho-L-histidine + D-Glucose <=> Protein histidine + alpha-D-Glucose 6-phosphate (R02738, EC 2.7.1.199). Catalysed by sugar PTS system EIIA component: CV093_06755.
* Salicin => Salicin 6-phosphate. Protein N(pi)-phospho-L-histidine + Salicin <=> Protein histidine + Salicin 6-phosphate (R04394, EC 2.7.1.-). Catalysed by sugar PTS system EIIA component: CV093_06755.
* Salicin 6-phosphate => beta-D-Glucose 6-phosphate. Salicin 6-phosphate + H2O <=> Salicyl alcohol + beta-D-Glucose 6-phosphate (R05134, EC 3.2.1.86). Catalysed by 6-phospho-beta-glucosidase: CV093_16660, CV093_18225.
* Arbutin => Arbutin 6-phosphate. Protein N(pi)-phospho-L-histidine + Arbutin <=> Protein histidine + Arbutin 6-phosphate (R05132, EC 2.7.1.-). Catalysed by sugar PTS system EIIA component: CV093_06755.
* Arbutin 6-phosphate => beta-D-Glucose 6-phosphate. Arbutin 6-phosphate + H2O <=> Hydroquinone + beta-D-Glucose 6-phosphate (R05133, EC 3.2.1.86). Catalysed by 6-phospho-beta-glucosidase: CV093_16660, CV093_18225.
* Ethanol <=> Acetaldehyde. Ethanol + 2 Ferricytochrome c <=> 2 Ferrocytochrome c + Acetaldehyde + 2 H+ (R05198, EC 1.1.2.8). Catalysed by alcohol dehydrogenase (cytochrome c): CV093_16175.
